Peaxi162Scf00324g00531 targets (part 4 of 5)
Petunia axillaris, PlantRegMap

Method: promoter scan with the factor's binding motif, no further support

Genes with the motif in their promoter, continued:
Peaxi162Scf00377g00043, Peaxi162Scf00377g00074, Peaxi162Scf00377g00087, Peaxi162Scf00377g00210, Peaxi162Scf00377g00722, Peaxi162Scf00377g00829, Peaxi162Scf00377g00925, Peaxi162Scf00378g00010, Peaxi162Scf00378g00045, Peaxi162Scf00378g00118, Peaxi162Scf00378g00417, Peaxi162Scf00378g00512, Peaxi162Scf00378g00519, Peaxi162Scf00378g00627, Peaxi162Scf00378g00813, Peaxi162Scf00379g00029, Peaxi162Scf00379g00084, Peaxi162Scf00380g00314, Peaxi162Scf00380g00315, Peaxi162Scf00380g00711, Peaxi162Scf00381g00079, Peaxi162Scf00381g00086, Peaxi162Scf00381g01013, Peaxi162Scf00382g00008, Peaxi162Scf00382g00034,
Peaxi162Scf00382g00059, Peaxi162Scf00382g00122, Peaxi162Scf00382g00217, Peaxi162Scf00382g00518, Peaxi162Scf00382g00825, Peaxi162Scf00383g00092, Peaxi162Scf00384g00045, Peaxi162Scf00384g00211, Peaxi162Scf00384g00416, Peaxi162Scf00384g00423, Peaxi162Scf00384g10127, Peaxi162Scf00385g00012, Peaxi162Scf00385g00018, Peaxi162Scf00385g00105, Peaxi162Scf00385g00108, Peaxi162Scf00385g00132, Peaxi162Scf00385g00415, Peaxi162Scf00385g00520, Peaxi162Scf00385g00621, Peaxi162Scf00385g01220, Peaxi162Scf00386g00004, Peaxi162Scf00386g00034, Peaxi162Scf00386g00063, Peaxi162Scf00386g00110, Peaxi162Scf00386g00220,
Peaxi162Scf00386g00311, Peaxi162Scf00386g00511, Peaxi162Scf00386g00533, Peaxi162Scf00386g00615, Peaxi162Scf00386g00817, Peaxi162Scf00386g00926, Peaxi162Scf00386g00931, Peaxi162Scf00387g00045, Peaxi162Scf00387g00068, Peaxi162Scf00387g00613, Peaxi162Scf00387g00614, Peaxi162Scf00388g00051, Peaxi162Scf00388g01014, Peaxi162Scf00389g00071, Peaxi162Scf00389g00093, Peaxi162Scf00389g00621, Peaxi162Scf00389g00942, Peaxi162Scf00390g00043, Peaxi162Scf00390g00074, Peaxi162Scf00390g00086, Peaxi162Scf00390g00124, Peaxi162Scf00390g00135, Peaxi162Scf00390g00138, Peaxi162Scf00390g00218, Peaxi162Scf00390g00225,
Peaxi162Scf00390g00325, Peaxi162Scf00390g00531, Peaxi162Scf00390g00535, Peaxi162Scf00390g00538, Peaxi162Scf00390g00722, Peaxi162Scf00390g00724, Peaxi162Scf00390g00821, Peaxi162Scf00390g00828, Peaxi162Scf00390t00021, Peaxi162Scf00390t00082, Peaxi162Scf00391g00048, Peaxi162Scf00391g00074, Peaxi162Scf00391g00213, Peaxi162Scf00391g00320, Peaxi162Scf00391g00430, Peaxi162Scf00391g00436, Peaxi162Scf00391g00525, Peaxi162Scf00391g00620, Peaxi162Scf00391g00710, Peaxi162Scf00391g00715, Peaxi162Scf00392g00023, Peaxi162Scf00392g00111, Peaxi162Scf00392g00414, Peaxi162Scf00392g00416, Peaxi162Scf00392g00516,
Peaxi162Scf00392g00733, Peaxi162Scf00393g00052, Peaxi162Scf00393g00075, Peaxi162Scf00393g00076, Peaxi162Scf00393g00717, Peaxi162Scf00393g00718, Peaxi162Scf00394g00019, Peaxi162Scf00394g00021, Peaxi162Scf00394g00119, Peaxi162Scf00394g00120, Peaxi162Scf00394g00718, Peaxi162Scf00394g00815, Peaxi162Scf00394g00915, Peaxi162Scf00394g01014, Peaxi162Scf00395g00004, Peaxi162Scf00395g00014, Peaxi162Scf00395g00111, Peaxi162Scf00395g00513, Peaxi162Scf00395g00717, Peaxi162Scf00395t00073, Peaxi162Scf00396g01322, Peaxi162Scf00397g00004, Peaxi162Scf00397g00016, Peaxi162Scf00397g00033, Peaxi162Scf00397g00424,
Peaxi162Scf00398g00018, Peaxi162Scf00398g00057, Peaxi162Scf00398g00089, Peaxi162Scf00398g00720, Peaxi162Scf00399g00038, Peaxi162Scf00399g00088, Peaxi162Scf00399g00108, Peaxi162Scf00399g00519, Peaxi162Scf00400g00047, Peaxi162Scf00400g00314, Peaxi162Scf00401g00003, Peaxi162Scf00401g00012, Peaxi162Scf00401g00018, Peaxi162Scf00401g00086, Peaxi162Scf00401g00424, Peaxi162Scf00401g00425, Peaxi162Scf00401g00526, Peaxi162Scf00401g00823, Peaxi162Scf00402g00013, Peaxi162Scf00402g00512, Peaxi162Scf00402g00513, Peaxi162Scf00403g00041, Peaxi162Scf00403g00074, Peaxi162Scf00403g00088, Peaxi162Scf00403g00111,
Peaxi162Scf00403g00212, Peaxi162Scf00403g00715, Peaxi162Scf00403t00082, Peaxi162Scf00404g00003, Peaxi162Scf00404g00007, Peaxi162Scf00404g00019, Peaxi162Scf00404g00022, Peaxi162Scf00404g00027, Peaxi162Scf00404g00030, Peaxi162Scf00404g00061, Peaxi162Scf00404g00079, Peaxi162Scf00404g00217, Peaxi162Scf00405g00034, Peaxi162Scf00405g00117, Peaxi162Scf00405g01313, Peaxi162Scf00406g00012, Peaxi162Scf00406g00023, Peaxi162Scf00406g00034, Peaxi162Scf00406g00061, Peaxi162Scf00406g00111, Peaxi162Scf00406g00128, Peaxi162Scf00406g00137, Peaxi162Scf00406g01118, Peaxi162Scf00407g00039, Peaxi162Scf00407g00056,
Peaxi162Scf00407g00417, Peaxi162Scf00407g00636, Peaxi162Scf00408g00021, Peaxi162Scf00408g00058, Peaxi162Scf00408g00226, Peaxi162Scf00408g00319, Peaxi162Scf00408g00416, Peaxi162Scf00408g00417, Peaxi162Scf00408g00523, Peaxi162Scf00408g00833, Peaxi162Scf00408g00839, Peaxi162Scf00408g00849, Peaxi162Scf00411g00062, Peaxi162Scf00411g00710, Peaxi162Scf00411g00813, Peaxi162Scf00411g00817, Peaxi162Scf00412t00061, Peaxi162Scf00413g00053, Peaxi162Scf00413g00061, Peaxi162Scf00413g00063, Peaxi162Scf00413g00068, Peaxi162Scf00413g00085, Peaxi162Scf00413g00515, Peaxi162Scf00413g00612, Peaxi162Scf00413g00613,
Peaxi162Scf00413g00827, Peaxi162Scf00415g00011, Peaxi162Scf00415g00023, Peaxi162Scf00415g00084, Peaxi162Scf00415g00213, Peaxi162Scf00415g00214, Peaxi162Scf00415g00519, Peaxi162Scf00415g00913, Peaxi162Scf00416g00039, Peaxi162Scf00416g00116, Peaxi162Scf00416g00117, Peaxi162Scf00417g01111, Peaxi162Scf00417g01212, Peaxi162Scf00417g01337, Peaxi162Scf00418g00007, Peaxi162Scf00418g00024, Peaxi162Scf00418g00037, Peaxi162Scf00418g00083, Peaxi162Scf00418g00611, Peaxi162Scf00419g00022, Peaxi162Scf00419g00024, Peaxi162Scf00419g00035, Peaxi162Scf00420g00016, Peaxi162Scf00420g00087, Peaxi162Scf00420g00243,
Peaxi162Scf00420g00249, Peaxi162Scf00420g00255, Peaxi162Scf00420g00350, Peaxi162Scf00420g00454, Peaxi162Scf00420g00514, Peaxi162Scf00420g00552, Peaxi162Scf00420g00553, Peaxi162Scf00420g00571, Peaxi162Scf00420g00650, Peaxi162Scf00420g00836, Peaxi162Scf00420g00843, Peaxi162Scf00420g00913, Peaxi162Scf00420g00935, Peaxi162Scf00420g00940, Peaxi162Scf00420g00946, Peaxi162Scf00420t00061, Peaxi162Scf00421g00006, Peaxi162Scf00421g00008, Peaxi162Scf00421g00027, Peaxi162Scf00421g00121, Peaxi162Scf00421g00322, Peaxi162Scf00421g00332, Peaxi162Scf00421g00418, Peaxi162Scf00421g00711, Peaxi162Scf00421g00827,
Peaxi162Scf00422g00071, Peaxi162Scf00422g00512, Peaxi162Scf00422g00922, Peaxi162Scf00422g00923, Peaxi162Scf00422g00925, Peaxi162Scf00423g00015, Peaxi162Scf00423g00128, Peaxi162Scf00423g00137, Peaxi162Scf00423g00221, Peaxi162Scf00423g00410, Peaxi162Scf00423g00412, Peaxi162Scf00423g00816, Peaxi162Scf00424g00009, Peaxi162Scf00424g00032, Peaxi162Scf00424g00042, Peaxi162Scf00424g00043, Peaxi162Scf00424g00053, Peaxi162Scf00424g00069, Peaxi162Scf00424g00414, Peaxi162Scf00424g00516, Peaxi162Scf00425g00036, Peaxi162Scf00426g00008, Peaxi162Scf00426g00009, Peaxi162Scf00427g00012, Peaxi162Scf00427g00048,
Peaxi162Scf00427g00511, Peaxi162Scf00427g00718, Peaxi162Scf00427g00719, Peaxi162Scf00428g00055, Peaxi162Scf00428g00073, Peaxi162Scf00428g00076, Peaxi162Scf00428g00087, Peaxi162Scf00428g00114, Peaxi162Scf00428g00117, Peaxi162Scf00428g00416, Peaxi162Scf00428g00715, Peaxi162Scf00429g00042, Peaxi162Scf00429g00064, Peaxi162Scf00429g00130, Peaxi162Scf00429g00211, Peaxi162Scf00430g00019, Peaxi162Scf00430g00023, Peaxi162Scf00430g00054, Peaxi162Scf00430g00311, Peaxi162Scf00430g00515, Peaxi162Scf00431g00076, Peaxi162Scf00431g00213, Peaxi162Scf00431g00214, Peaxi162Scf00431g00310, Peaxi162Scf00431g00618,
Peaxi162Scf00433g00025, Peaxi162Scf00433g00087, Peaxi162Scf00433g00411, Peaxi162Scf00433g00412, Peaxi162Scf00433g00413, Peaxi162Scf00434g00013, Peaxi162Scf00434g00022, Peaxi162Scf00434g00052, Peaxi162Scf00434g00337, Peaxi162Scf00434g00616, Peaxi162Scf00434g00625, Peaxi162Scf00434g00727, Peaxi162Scf00435g00098, Peaxi162Scf00435g01012, Peaxi162Scf00436g00001, Peaxi162Scf00436g00044, Peaxi162Scf00436g00120, Peaxi162Scf00436g00831, Peaxi162Scf00437g00026, Peaxi162Scf00437g00041, Peaxi162Scf00437g00326, Peaxi162Scf00438g00084, Peaxi162Scf00438g00624, Peaxi162Scf00438g00826, Peaxi162Scf00439g00019,
Peaxi162Scf00439g00042, Peaxi162Scf00439g00527, Peaxi162Scf00441g00013, Peaxi162Scf00441g00216, Peaxi162Scf00441g00414, Peaxi162Scf00441g00622, Peaxi162Scf00442g00082, Peaxi162Scf00442g00115, Peaxi162Scf00442g00116, Peaxi162Scf00442g00413, Peaxi162Scf00442g00415, Peaxi162Scf00442g00523, Peaxi162Scf00442g00627, Peaxi162Scf00443g00001, Peaxi162Scf00443g00029, Peaxi162Scf00443g00210, Peaxi162Scf00444g00012, Peaxi162Scf00444g00014, Peaxi162Scf00444g00018, Peaxi162Scf00444g00118, Peaxi162Scf00444g00120, Peaxi162Scf00444g00130, Peaxi162Scf00444g00231, Peaxi162Scf00444g00238, Peaxi162Scf00444g00244,
Peaxi162Scf00444g00245, Peaxi162Scf00444g00314, Peaxi162Scf00444g00320, Peaxi162Scf00444g00841, Peaxi162Scf00445g00011, Peaxi162Scf00445g00068, Peaxi162Scf00445g00092, Peaxi162Scf00445g00412, Peaxi162Scf00445g00511, Peaxi162Scf00446g00213, Peaxi162Scf00446g00611, Peaxi162Scf00447g00001, Peaxi162Scf00447g00052, Peaxi162Scf00447g00058, Peaxi162Scf00447g00091, Peaxi162Scf00447g00114, Peaxi162Scf00447g00119, Peaxi162Scf00449g00023, Peaxi162Scf00449g00417, Peaxi162Scf00449g00418, Peaxi162Scf00449g00610, Peaxi162Scf00450g00035, Peaxi162Scf00450g00075, Peaxi162Scf00450g00086, Peaxi162Scf00450g00125,
Peaxi162Scf00450g00127, Peaxi162Scf00450g00216, Peaxi162Scf00450g00316, Peaxi162Scf00450g00417, Peaxi162Scf00450g00736, Peaxi162Scf00450g00739, Peaxi162Scf00450g00740, Peaxi162Scf00450g00842, Peaxi162Scf00450g00875, Peaxi162Scf00450g10025, Peaxi162Scf00451g00014, Peaxi162Scf00451g00035, Peaxi162Scf00451g00046, Peaxi162Scf00451g00075, Peaxi162Scf00451g00113, Peaxi162Scf00451g00213, Peaxi162Scf00451g00313, Peaxi162Scf00451g00325, Peaxi162Scf00451g00326, Peaxi162Scf00451g00420, Peaxi162Scf00451g00421, Peaxi162Scf00451g00815, Peaxi162Scf00451g00930, Peaxi162Scf00452g00055, Peaxi162Scf00452g00086,
Peaxi162Scf00452g00117, Peaxi162Scf00452g00223, Peaxi162Scf00452g00229, Peaxi162Scf00452g00236, Peaxi162Scf00452g00240, Peaxi162Scf00452g00334, Peaxi162Scf00452g00411, Peaxi162Scf00452g00720, Peaxi162Scf00452g00721, Peaxi162Scf00452g00826, Peaxi162Scf00452g00831, Peaxi162Scf00452g00834, Peaxi162Scf00452g00841, Peaxi162Scf00452t00031, Peaxi162Scf00454g00012, Peaxi162Scf00454g00013, Peaxi162Scf00454g00034, Peaxi162Scf00454g00327, Peaxi162Scf00454g00328, Peaxi162Scf00454g00414, Peaxi162Scf00454g00416, Peaxi162Scf00454g00519, Peaxi162Scf00455g00063, Peaxi162Scf00455g00139, Peaxi162Scf00455g00911,
Peaxi162Scf00456g00027, Peaxi162Scf00456g00310, Peaxi162Scf00456t00004, Peaxi162Scf00456t00005, Peaxi162Scf00457g00010, Peaxi162Scf00457g00017, Peaxi162Scf00457g00052, Peaxi162Scf00457g00054, Peaxi162Scf00457g00055, Peaxi162Scf00457g00215, Peaxi162Scf00458g00116, Peaxi162Scf00458g00318, Peaxi162Scf00458g00320, Peaxi162Scf00459g00025, Peaxi162Scf00459g00031, Peaxi162Scf00459g00082, Peaxi162Scf00459g00127, Peaxi162Scf00459g00846, Peaxi162Scf00460g00005, Peaxi162Scf00460g00049, Peaxi162Scf00460g00085, Peaxi162Scf00460g00089, Peaxi162Scf00460g00511, Peaxi162Scf00461g00008, Peaxi162Scf00461g00047,
Peaxi162Scf00461g00310, Peaxi162Scf00462g00044, Peaxi162Scf00462g00071, Peaxi162Scf00462g00089, Peaxi162Scf00462g00711, Peaxi162Scf00463g00018, Peaxi162Scf00463g00052, Peaxi162Scf00463g00054, Peaxi162Scf00463g00127, Peaxi162Scf00463g00317, Peaxi162Scf00463g00320, Peaxi162Scf00463g00416, Peaxi162Scf00464g00016, Peaxi162Scf00464g00214, Peaxi162Scf00464g00435, Peaxi162Scf00465g00820, Peaxi162Scf00466g00710, Peaxi162Scf00467g00051, Peaxi162Scf00467g00914, Peaxi162Scf00467g00920, Peaxi162Scf00467t00041, Peaxi162Scf00469g00013, Peaxi162Scf00469g00032, Peaxi162Scf00469g00034, Peaxi162Scf00469g00138,
Peaxi162Scf00470g00026, Peaxi162Scf00470g00048, Peaxi162Scf00470g00069, Peaxi162Scf00471g00810, Peaxi162Scf00471g01110, Peaxi162Scf00472g00033, Peaxi162Scf00472g00038, Peaxi162Scf00472g00069, Peaxi162Scf00472g00087, Peaxi162Scf00472g00312, Peaxi162Scf00472g00313, Peaxi162Scf00472g00416, Peaxi162Scf00472t00001, Peaxi162Scf00473g00003, Peaxi162Scf00473g00082, Peaxi162Scf00473g00101, Peaxi162Scf00473g00212, Peaxi162Scf00473g00218, Peaxi162Scf00474g00018, Peaxi162Scf00474g00217, Peaxi162Scf00474g00732, Peaxi162Scf00475g00004, Peaxi162Scf00475g00029, Peaxi162Scf00475g00122, Peaxi162Scf00475g00418,
Peaxi162Scf00475g00422, Peaxi162Scf00475g00517, Peaxi162Scf00476g00039, Peaxi162Scf00476g00124, Peaxi162Scf00476g00315, Peaxi162Scf00476g00615, Peaxi162Scf00476g00718, Peaxi162Scf00477g00010, Peaxi162Scf00477g00055, Peaxi162Scf00477g00817, Peaxi162Scf00479g00005, Peaxi162Scf00479g00009, Peaxi162Scf00479g00120, Peaxi162Scf00479g00439, Peaxi162Scf00479g00913, Peaxi162Scf00480g00036, Peaxi162Scf00480g00212, Peaxi162Scf00480g00813, Peaxi162Scf00481g00041, Peaxi162Scf00481g00048, Peaxi162Scf00481g00063, Peaxi162Scf00481g00330, Peaxi162Scf00481g00511, Peaxi162Scf00481g00619, Peaxi162Scf00481g00729,
Peaxi162Scf00481t00062, Peaxi162Scf00482g00026, Peaxi162Scf00485g00037, Peaxi162Scf00485g00052, Peaxi162Scf00485g00104, Peaxi162Scf00485g00119, Peaxi162Scf00485g00916, Peaxi162Scf00485g01217, Peaxi162Scf00485g01218, Peaxi162Scf00486g00075, Peaxi162Scf00486g00096, Peaxi162Scf00486g00311, Peaxi162Scf00486g01021, Peaxi162Scf00487g00043, Peaxi162Scf00487g00218, Peaxi162Scf00487g00312, Peaxi162Scf00487g00313, Peaxi162Scf00488g00064, Peaxi162Scf00488g00074, Peaxi162Scf00488g00915, Peaxi162Scf00488g00924, Peaxi162Scf00488g00927, Peaxi162Scf00490g00002, Peaxi162Scf00490g00310, Peaxi162Scf00492g00017,
Peaxi162Scf00493g00316, Peaxi162Scf00494g00102, Peaxi162Scf00495g00010, Peaxi162Scf00495g00011, Peaxi162Scf00495g00016, Peaxi162Scf00495g00049, Peaxi162Scf00496g00014, Peaxi162Scf00496g00075, Peaxi162Scf00496g00077, Peaxi162Scf00496g00111, Peaxi162Scf00497g00076, Peaxi162Scf00498g00025, Peaxi162Scf00498g00027, Peaxi162Scf00498g00045, Peaxi162Scf00498g00427, Peaxi162Scf00498g00444, Peaxi162Scf00498g00445, Peaxi162Scf00498g00534, Peaxi162Scf00498g00539, Peaxi162Scf00498g00620, Peaxi162Scf00498g00723, Peaxi162Scf00498g00727, Peaxi162Scf00498g00733, Peaxi162Scf00498g00737, Peaxi162Scf00498g00738,
Peaxi162Scf00500g00034, Peaxi162Scf00500g00115, Peaxi162Scf00500g00714, Peaxi162Scf00501g00021, Peaxi162Scf00501g00326, Peaxi162Scf00502g00082, Peaxi162Scf00503g00003, Peaxi162Scf00503g00062, Peaxi162Scf00503g00111, Peaxi162Scf00503g00217, Peaxi162Scf00503g00220, Peaxi162Scf00503g00417, Peaxi162Scf00503g00515, Peaxi162Scf00504g00098, Peaxi162Scf00505g00032, Peaxi162Scf00505g00045, Peaxi162Scf00505g00053, Peaxi162Scf00505g00213, Peaxi162Scf00507g00009, Peaxi162Scf00515g00017, Peaxi162Scf00515g00029, Peaxi162Scf00515g00128, Peaxi162Scf00515g00315, Peaxi162Scf00515g00317, Peaxi162Scf00515g00420,
Peaxi162Scf00515g00516, Peaxi162Scf00515g00518, Peaxi162Scf00516g00005, Peaxi162Scf00516g00026, Peaxi162Scf00516g00039, Peaxi162Scf00516g00125, Peaxi162Scf00516g00221, Peaxi162Scf00516g00330, Peaxi162Scf00516g00333, Peaxi162Scf00516g00424, Peaxi162Scf00516g00429, Peaxi162Scf00516g00430, Peaxi162Scf00516g00432, Peaxi162Scf00516g00512, Peaxi162Scf00516g00645, Peaxi162Scf00516g00650, Peaxi162Scf00516g00670, Peaxi162Scf00517g00019, Peaxi162Scf00517g00062, Peaxi162Scf00517g00426, Peaxi162Scf00517g00512, Peaxi162Scf00518g00012, Peaxi162Scf00518g00430, Peaxi162Scf00518g00511, Peaxi162Scf00518g00512,
Peaxi162Scf00518t00051, Peaxi162Scf00519g00028, Peaxi162Scf00519g00047, Peaxi162Scf00519g00423, Peaxi162Scf00519g00710, Peaxi162Scf00520g00042, Peaxi162Scf00520g00217, Peaxi162Scf00521g00028, Peaxi162Scf00521g00036, Peaxi162Scf00521g00119, Peaxi162Scf00522g00115, Peaxi162Scf00523g00015, Peaxi162Scf00523g00033, Peaxi162Scf00523g00062, Peaxi162Scf00523g00073, Peaxi162Scf00523g00529, Peaxi162Scf00523g00628, Peaxi162Scf00523g00718, Peaxi162Scf00524g00082, Peaxi162Scf00524g00104, Peaxi162Scf00525g00021, Peaxi162Scf00525g00025, Peaxi162Scf00525g00079, Peaxi162Scf00525g00089, Peaxi162Scf00525g00618,
Peaxi162Scf00525g00820, Peaxi162Scf00527g00017, Peaxi162Scf00527g00063, Peaxi162Scf00527g00077, Peaxi162Scf00527g00735, Peaxi162Scf00527g00742, Peaxi162Scf00528g00089, Peaxi162Scf00528g00119, Peaxi162Scf00528g00120, Peaxi162Scf00528g00121, Peaxi162Scf00528g00416, Peaxi162Scf00528g00419, Peaxi162Scf00528g00817, Peaxi162Scf00528g00825, Peaxi162Scf00529g00079, Peaxi162Scf00529g00814, Peaxi162Scf00530g00018, Peaxi162Scf00530g00118, Peaxi162Scf00530g00221, Peaxi162Scf00530g00820, Peaxi162Scf00530g00827, Peaxi162Scf00531g00022, Peaxi162Scf00531g00325, Peaxi162Scf00531g00334, Peaxi162Scf00532g00032,
Peaxi162Scf00532g00051, Peaxi162Scf00533g00059, Peaxi162Scf00533g00077, Peaxi162Scf00533g00510, Peaxi162Scf00534g00007, Peaxi162Scf00534g00013, Peaxi162Scf00535g00016, Peaxi162Scf00535g00024, Peaxi162Scf00535g00026, Peaxi162Scf00535g00042, Peaxi162Scf00535g00054, Peaxi162Scf00535g00057, Peaxi162Scf00535g00123, Peaxi162Scf00535g00320, Peaxi162Scf00535g00717, Peaxi162Scf00535g00733, Peaxi162Scf00535g00738, Peaxi162Scf00536g00110, Peaxi162Scf00536g00311, Peaxi162Scf00536g00915, Peaxi162Scf00537g00002, Peaxi162Scf00537g00028, Peaxi162Scf00537g00062, Peaxi162Scf00538g00001, Peaxi162Scf00538g00035,
Peaxi162Scf00538g00115, Peaxi162Scf00538g00122, Peaxi162Scf00538g00125, Peaxi162Scf00538g00314, Peaxi162Scf00539g00056, Peaxi162Scf00539g00066, Peaxi162Scf00539g00411, Peaxi162Scf00539g00615, Peaxi162Scf00540g00008, Peaxi162Scf00540g00022, Peaxi162Scf00540g00037, Peaxi162Scf00540g00126, Peaxi162Scf00540g00128, Peaxi162Scf00540g00312, Peaxi162Scf00540g00616, Peaxi162Scf00541g00061, Peaxi162Scf00541g00067, Peaxi162Scf00541g00118, Peaxi162Scf00541g00212, Peaxi162Scf00541g00328, Peaxi162Scf00541g00528, Peaxi162Scf00541g00629, Peaxi162Scf00542g00510, Peaxi162Scf00542g00625, Peaxi162Scf00543g00012,
Peaxi162Scf00543g00214, Peaxi162Scf00543g00413, Peaxi162Scf00544g00106, Peaxi162Scf00544g00512, Peaxi162Scf00544g00618, Peaxi162Scf00544g01012, Peaxi162Scf00545g00027, Peaxi162Scf00546g00005, Peaxi162Scf00546g00021, Peaxi162Scf00546g00118, Peaxi162Scf00546g00222, Peaxi162Scf00546g00322, Peaxi162Scf00546g00325, Peaxi162Scf00546g00328, Peaxi162Scf00546g00419, Peaxi162Scf00547g00081, Peaxi162Scf00547g00102, Peaxi162Scf00547g00109, Peaxi162Scf00547g00610, Peaxi162Scf00547g00710, Peaxi162Scf00548g00018, Peaxi162Scf00548g00223, Peaxi162Scf00548g00225, Peaxi162Scf00548g00320, Peaxi162Scf00548g00425,
Peaxi162Scf00548g00643, Peaxi162Scf00548g00661, Peaxi162Scf00549g00014, Peaxi162Scf00549g00022, Peaxi162Scf00549g00033, Peaxi162Scf00549g00043, Peaxi162Scf00549g00114, Peaxi162Scf00549g00315, Peaxi162Scf00549g00427, Peaxi162Scf00549g00428, Peaxi162Scf00549g10014, Peaxi162Scf00550g00052, Peaxi162Scf00550g00429, Peaxi162Scf00552g00007, Peaxi162Scf00553g00217, Peaxi162Scf00553g00219, Peaxi162Scf00553g00521, Peaxi162Scf00553g00533, Peaxi162Scf00553g00619, Peaxi162Scf00553g00813, Peaxi162Scf00553g00814, Peaxi162Scf00554g00098, Peaxi162Scf00554g00420, Peaxi162Scf00555g00913, Peaxi162Scf00556g00018,
Peaxi162Scf00558g00043, Peaxi162Scf00558g00317, Peaxi162Scf00558g00319, Peaxi162Scf00558g00517, Peaxi162Scf00559g00028, Peaxi162Scf00559g00032, Peaxi162Scf00559g00213, Peaxi162Scf00559g00315, Peaxi162Scf00560g00002, Peaxi162Scf00560g00011, Peaxi162Scf00560g00069, Peaxi162Scf00560g00128, Peaxi162Scf00560g00513, Peaxi162Scf00560g00516, Peaxi162Scf00560g00619, Peaxi162Scf00560t00011, Peaxi162Scf00562g00002, Peaxi162Scf00562g00039, Peaxi162Scf00562g00611, Peaxi162Scf00563g00007, Peaxi162Scf00563g00414, Peaxi162Scf00563g00520, Peaxi162Scf00564g00024, Peaxi162Scf00564g00034, Peaxi162Scf00564g00517,
Peaxi162Scf00565g00002, Peaxi162Scf00565g00015, Peaxi162Scf00565g00065, Peaxi162Scf00565g00310, Peaxi162Scf00565g00827, Peaxi162Scf00566g00021, Peaxi162Scf00566g00051, Peaxi162Scf00566g00218, Peaxi162Scf00566g00219, Peaxi162Scf00566g00610, Peaxi162Scf00568g00059, Peaxi162Scf00568g00416, Peaxi162Scf00569g00015, Peaxi162Scf00569g00016, Peaxi162Scf00569g00032, Peaxi162Scf00569g00049, Peaxi162Scf00569g00536, Peaxi162Scf00570g00044, Peaxi162Scf00570g00049, Peaxi162Scf00570g00051, Peaxi162Scf00570g00058, Peaxi162Scf00570g00066, Peaxi162Scf00570g00714, Peaxi162Scf00571g00015, Peaxi162Scf00571g00529,
Peaxi162Scf00572g00008, Peaxi162Scf00572g00055, Peaxi162Scf00572g00216, Peaxi162Scf00572g00612, Peaxi162Scf00572g00811, Peaxi162Scf00572g00812, Peaxi162Scf00573g00011, Peaxi162Scf00573g00053, Peaxi162Scf00573g00618, Peaxi162Scf00574g00711, Peaxi162Scf00574g00924, Peaxi162Scf00574g00927, Peaxi162Scf00575g00016, Peaxi162Scf00575g00045, Peaxi162Scf00575g00212, Peaxi162Scf00576g00012, Peaxi162Scf00576g00065, Peaxi162Scf00576g00120, Peaxi162Scf00576g00121, Peaxi162Scf00577g00006, Peaxi162Scf00577g00023, Peaxi162Scf00577g00029, Peaxi162Scf00577g00036, Peaxi162Scf00577t00031, Peaxi162Scf00578g00055,
Peaxi162Scf00578g00068, Peaxi162Scf00578g00527, Peaxi162Scf00579g00048, Peaxi162Scf00580g00011, Peaxi162Scf00580g00039, Peaxi162Scf00580g00110, Peaxi162Scf00580g00413, Peaxi162Scf00580g00512, Peaxi162Scf00581g00021, Peaxi162Scf00581g00061, Peaxi162Scf00582g00064, Peaxi162Scf00582g00611, Peaxi162Scf00583g00032, Peaxi162Scf00583g00111, Peaxi162Scf00583g00119, Peaxi162Scf00583g00122, Peaxi162Scf00583g00215, Peaxi162Scf00584g00044, Peaxi162Scf00585g00008, Peaxi162Scf00585g00061, Peaxi162Scf00585g00319, Peaxi162Scf00585g00513, Peaxi162Scf00585g00514, Peaxi162Scf00585g01018, Peaxi162Scf00586g00057,
Peaxi162Scf00588g00051, Peaxi162Scf00588g00126, Peaxi162Scf00588g01112, Peaxi162Scf00589g00214, Peaxi162Scf00589g00320, Peaxi162Scf00589g00323, Peaxi162Scf00589g00418, Peaxi162Scf00591g00074, Peaxi162Scf00591g00412, Peaxi162Scf00591g00413, Peaxi162Scf00591g00511, Peaxi162Scf00592g00013, Peaxi162Scf00592g00112, Peaxi162Scf00592g00463, Peaxi162Scf00592g00464, Peaxi162Scf00593g00034, Peaxi162Scf00593g00315, Peaxi162Scf00593g00324, Peaxi162Scf00594g00517, Peaxi162Scf00595g00036, Peaxi162Scf00595g00112, Peaxi162Scf00595g00425, Peaxi162Scf00595g00427, Peaxi162Scf00596g00615, Peaxi162Scf00597g00046,
Peaxi162Scf00597g00826, Peaxi162Scf00598g00061, Peaxi162Scf00598g00071, Peaxi162Scf00598g00089, Peaxi162Scf00599g00002, Peaxi162Scf00599g00008, Peaxi162Scf00599g00009, Peaxi162Scf00599g00121, Peaxi162Scf00599g00514, Peaxi162Scf00602g00111, Peaxi162Scf00602g00611, Peaxi162Scf00603g00012, Peaxi162Scf00603g00214, Peaxi162Scf00604g00005, Peaxi162Scf00604g00013, Peaxi162Scf00604g00026, Peaxi162Scf00604g00415, Peaxi162Scf00605g00513, Peaxi162Scf00605g00514, Peaxi162Scf00606g00025, Peaxi162Scf00607g00054, Peaxi162Scf00607g00057, Peaxi162Scf00608g00058, Peaxi162Scf00608g00089, Peaxi162Scf00608g00317,
Peaxi162Scf00608g00319, Peaxi162Scf00608g00918, Peaxi162Scf00608g00920, Peaxi162Scf00609g00001, Peaxi162Scf00610g00011, Peaxi162Scf00610g00115, Peaxi162Scf00610g00125, Peaxi162Scf00610g00313, Peaxi162Scf00610g00314, Peaxi162Scf00610g00348, Peaxi162Scf00610g00354, Peaxi162Scf00611g00021, Peaxi162Scf00611g00125, Peaxi162Scf00611g00218, Peaxi162Scf00611g00411, Peaxi162Scf00612g00015, Peaxi162Scf00612g00019, Peaxi162Scf00612g00043, Peaxi162Scf00612g00056, Peaxi162Scf00612g00142, Peaxi162Scf00612g00210, Peaxi162Scf00612g00411, Peaxi162Scf00613g00031, Peaxi162Scf00613g00312, Peaxi162Scf00614g00005,
Peaxi162Scf00615g00312, Peaxi162Scf00615g00523, Peaxi162Scf00616g00015, Peaxi162Scf00616g00316, Peaxi162Scf00616g00419, Peaxi162Scf00616g00625, Peaxi162Scf00616g00630, Peaxi162Scf00617g00002, Peaxi162Scf00617g00003, Peaxi162Scf00617g00011, Peaxi162Scf00617g00012, Peaxi162Scf00618g00019, Peaxi162Scf00618g00023, Peaxi162Scf00618g00058, Peaxi162Scf00618g00066, Peaxi162Scf00618g00326, Peaxi162Scf00618g00342, Peaxi162Scf00618g00530, Peaxi162Scf00618g00531, Peaxi162Scf00618g00630, Peaxi162Scf00618g00726, Peaxi162Scf00618g00745, Peaxi162Scf00618g00748, Peaxi162Scf00618g10023, Peaxi162Scf00619g00022,
Peaxi162Scf00620g00019, Peaxi162Scf00620g00039, Peaxi162Scf00620g00099, Peaxi162Scf00620g00119, Peaxi162Scf00620g00218, Peaxi162Scf00620g00231, Peaxi162Scf00620g00232, Peaxi162Scf00620g00235, Peaxi162Scf00620g00526, Peaxi162Scf00620g00539, Peaxi162Scf00620g00542, Peaxi162Scf00620g00617, Peaxi162Scf00620g00621, Peaxi162Scf00621g00116, Peaxi162Scf00622t00001, Peaxi162Scf00623g00007, Peaxi162Scf00623g00009, Peaxi162Scf00623g00057, Peaxi162Scf00623g00114, Peaxi162Scf00623g00213, Peaxi162Scf00623g00214, Peaxi162Scf00623g00313, Peaxi162Scf00623g00518, Peaxi162Scf00623g00523, Peaxi162Scf00624g00319,
Peaxi162Scf00626g00414, Peaxi162Scf00626g00416, Peaxi162Scf00626g00615, Peaxi162Scf00626g00616, Peaxi162Scf00626g00718, Peaxi162Scf00627g00008, Peaxi162Scf00628g00019, Peaxi162Scf00629g00321, Peaxi162Scf00630g00001, Peaxi162Scf00632g00012, Peaxi162Scf00632g00022, Peaxi162Scf00632g00029, Peaxi162Scf00632g00416, Peaxi162Scf00634g00325, Peaxi162Scf00634g00413, Peaxi162Scf00634g00516, Peaxi162Scf00634g00518, Peaxi162Scf00635g00084, Peaxi162Scf00635g00621, Peaxi162Scf00635g00918, Peaxi162Scf00636g00042, Peaxi162Scf00637g00001, Peaxi162Scf00637g00004, Peaxi162Scf00637g00213, Peaxi162Scf00638g00024,
Peaxi162Scf00640g00024, Peaxi162Scf00641g00039, Peaxi162Scf00641g00417, Peaxi162Scf00641g00816, Peaxi162Scf00643g00003, Peaxi162Scf00643g00012, Peaxi162Scf00643g00039, Peaxi162Scf00643g00047, Peaxi162Scf00643g00055, Peaxi162Scf00643g00112, Peaxi162Scf00643g00430, Peaxi162Scf00643g00544, Peaxi162Scf00643g00657, Peaxi162Scf00643t00031, Peaxi162Scf00645g00018, Peaxi162Scf00647g00014, Peaxi162Scf00647g00049, Peaxi162Scf00647g00111, Peaxi162Scf00647g00129, Peaxi162Scf00647g00139, Peaxi162Scf00647g00218, Peaxi162Scf00647g00315, Peaxi162Scf00647g00320, Peaxi162Scf00647g00325, Peaxi162Scf00647g00518,
Peaxi162Scf00647g00521, Peaxi162Scf00647g00525, Peaxi162Scf00648g00016, Peaxi162Scf00648g00221, Peaxi162Scf00648g00315, Peaxi162Scf00648g00316, Peaxi162Scf00648g10013, Peaxi162Scf00650g00227, Peaxi162Scf00651g00029, Peaxi162Scf00651g00065, Peaxi162Scf00651g00114, Peaxi162Scf00651g00613, Peaxi162Scf00651g00626, Peaxi162Scf00651g00635, Peaxi162Scf00651t00061, Peaxi162Scf00651t00063, Peaxi162Scf00652g00013, Peaxi162Scf00652g00017, Peaxi162Scf00652g00036, Peaxi162Scf00652g00119, Peaxi162Scf00652g00418, Peaxi162Scf00653g00015, Peaxi162Scf00654g00003, Peaxi162Scf00654g00310, Peaxi162Scf00655g00009,
Peaxi162Scf00655g00114, Peaxi162Scf00655g00121, Peaxi162Scf00655g00122, Peaxi162Scf00655g00327, Peaxi162Scf00655g00329, Peaxi162Scf00656g00006, Peaxi162Scf00656g00014, Peaxi162Scf00656g00026, Peaxi162Scf00656g00316, Peaxi162Scf00657g00068, Peaxi162Scf00658g00037, Peaxi162Scf00658g00425, Peaxi162Scf00658g00426, Peaxi162Scf00658g00515, Peaxi162Scf00658g00636, Peaxi162Scf00658g00638, Peaxi162Scf00658g00811, Peaxi162Scf00658g00834, Peaxi162Scf00658g00840, Peaxi162Scf00658g00842, Peaxi162Scf00658g00843, Peaxi162Scf00660g00119, Peaxi162Scf00661g00042, Peaxi162Scf00661g00420, Peaxi162Scf00661g00421,
Peaxi162Scf00661g00520, Peaxi162Scf00661g00526, Peaxi162Scf00662g00415, Peaxi162Scf00664g00009, Peaxi162Scf00664g00018, Peaxi162Scf00664g00033, Peaxi162Scf00665g00022, Peaxi162Scf00665g00038, Peaxi162Scf00665g00146, Peaxi162Scf00667g00025, Peaxi162Scf00668g00028, Peaxi162Scf00668g00427, Peaxi162Scf00668g00438, Peaxi162Scf00668g00448, Peaxi162Scf00670g00215, Peaxi162Scf00672g00001, Peaxi162Scf00672g00011, Peaxi162Scf00672g00017, Peaxi162Scf00673g00012, Peaxi162Scf00673g00018, Peaxi162Scf00673g00021, Peaxi162Scf00673g00028, Peaxi162Scf00673g00034, Peaxi162Scf00673g00042, Peaxi162Scf00673g00111,
Peaxi162Scf00673g00126, Peaxi162Scf00673g00136, Peaxi162Scf00673g00312, Peaxi162Scf00673g00320, Peaxi162Scf00673g00327, Peaxi162Scf00673g00434, Peaxi162Scf00675g00611, Peaxi162Scf00676g00219, Peaxi162Scf00676g00220, Peaxi162Scf00677g00012, Peaxi162Scf00677g00029, Peaxi162Scf00677g00218, Peaxi162Scf00677g00332, Peaxi162Scf00678g00310, Peaxi162Scf00678g00313, Peaxi162Scf00679g00134, Peaxi162Scf00679g00310, Peaxi162Scf00679g00318, Peaxi162Scf00679g00411, Peaxi162Scf00680g00410, Peaxi162Scf00680g00630, Peaxi162Scf00680g00638, Peaxi162Scf00681g00014, Peaxi162Scf00681g00437, Peaxi162Scf00682g00114,
Peaxi162Scf00683g00016, Peaxi162Scf00683g00037, Peaxi162Scf00683g00135, Peaxi162Scf00683g00146, Peaxi162Scf00683g00152, Peaxi162Scf00683g00336, Peaxi162Scf00683g00340, Peaxi162Scf00683g00443, Peaxi162Scf00683g00453, Peaxi162Scf00683g00463, Peaxi162Scf00684g00013, Peaxi162Scf00684g00045, Peaxi162Scf00684g00122, Peaxi162Scf00684g00210, Peaxi162Scf00684g00222, Peaxi162Scf00684g00227, Peaxi162Scf00684g00326, Peaxi162Scf00684g00565, Peaxi162Scf00684g00573, Peaxi162Scf00684g00579, Peaxi162Scf00685g00016, Peaxi162Scf00685g00066, Peaxi162Scf00685g00069, Peaxi162Scf00685g00082, Peaxi162Scf00685g00121,
Peaxi162Scf00685g10014, Peaxi162Scf00687g00021, Peaxi162Scf00687g00041, Peaxi162Scf00687g00048, Peaxi162Scf00687g00057, Peaxi162Scf00687g00610, Peaxi162Scf00688g00223, Peaxi162Scf00688g00229, Peaxi162Scf00688g00431, Peaxi162Scf00688g00432, Peaxi162Scf00689g00123, Peaxi162Scf00689g00224, Peaxi162Scf00689g00547, Peaxi162Scf00689g00559, Peaxi162Scf00689g00564, Peaxi162Scf00690g00014, Peaxi162Scf00690g00037, Peaxi162Scf00690g00213, Peaxi162Scf00691g00017, Peaxi162Scf00691g00115, Peaxi162Scf00691g00123, Peaxi162Scf00691g00215, Peaxi162Scf00691g00219, Peaxi162Scf00691g00316, Peaxi162Scf00691g00318,
Peaxi162Scf00691g00417, Peaxi162Scf00691g00518, Peaxi162Scf00692g00062, Peaxi162Scf00692g00414, Peaxi162Scf00692g00520, Peaxi162Scf00694g00430, Peaxi162Scf00695g00213, Peaxi162Scf00695g00215, Peaxi162Scf00696g00013, Peaxi162Scf00696g00313, Peaxi162Scf00697g00054, Peaxi162Scf00698g00042, Peaxi162Scf00698g00119, Peaxi162Scf00699g00065, Peaxi162Scf00699g00323, Peaxi162Scf00699g00327, Peaxi162Scf00699g00415, Peaxi162Scf00699g00520, Peaxi162Scf00699g00521, Peaxi162Scf00699g00650, Peaxi162Scf00699g00653, Peaxi162Scf00700g00016, Peaxi162Scf00700g00023, Peaxi162Scf00700g00029, Peaxi162Scf00700g00031,
Peaxi162Scf00700g00051, Peaxi162Scf00700g00054, Peaxi162Scf00700g00071, Peaxi162Scf00700g00133, Peaxi162Scf00700g00139, Peaxi162Scf00700g00226, Peaxi162Scf00700g00232, Peaxi162Scf00700g00239, Peaxi162Scf00700g00427, Peaxi162Scf00700g00429, Peaxi162Scf00700g00436, Peaxi162Scf00700g00531, Peaxi162Scf00700g00729, Peaxi162Scf00701g00021, Peaxi162Scf00702g00057, Peaxi162Scf00702g00418, Peaxi162Scf00703g00025, Peaxi162Scf00703g00228, Peaxi162Scf00705g00018, Peaxi162Scf00705g00029, Peaxi162Scf00705g00046, Peaxi162Scf00705g00052, Peaxi162Scf00706g00120, Peaxi162Scf00706g00121, Peaxi162Scf00708g00037,
Peaxi162Scf00708g00039, Peaxi162Scf00709g00320, Peaxi162Scf00710g00013, Peaxi162Scf00710g00051, Peaxi162Scf00710g00053, Peaxi162Scf00710g00415, Peaxi162Scf00710g00528, Peaxi162Scf00710g00529, Peaxi162Scf00710g00532, Peaxi162Scf00711g00113, Peaxi162Scf00711g00214, Peaxi162Scf00711g00512, Peaxi162Scf00711g00524, Peaxi162Scf00712g00513, Peaxi162Scf00713g00018, Peaxi162Scf00713g00043, Peaxi162Scf00714g00012, Peaxi162Scf00714g00019, Peaxi162Scf00714g00021, Peaxi162Scf00714g00323, Peaxi162Scf00714g00327, Peaxi162Scf00714g00331, Peaxi162Scf00714g00422, Peaxi162Scf00714g00427, Peaxi162Scf00714g00620
